Methane metabolism in unclassified Bacteroides (metagenomic species pangenome msp_0721)
Subsystem of Gut microbiome atlas model msp_0721, a genome-scale metabolic model of unclassified Bacteroides (metagenomic species pangenome msp_0721). It holds 5 reactions.
The model file names no subsystems; reactions are grouped by the subsystem or pathway that their identifiers have in BiGG, VMH, KEGG or MetaCyc, so a group may be only a fragment of its pathway.

- D-arabino-6-Phospho-hex-3-ulose <-> D-fructose-6-phosphate in the cytosol. rxn03644 (EC 5.-.-.-), no gene assigned.
- ATP + D-fructose-6-phosphate -> ADP + D-fructose-1,6-bisphosphate in the cytosol. ATP:D-fructose-6-phosphate 1-phosphotransferase (EC 2.7.1.11), no gene assigned.
- H2O + D-fructose-1,6-bisphosphate -> Phosphate + H+ + D-fructose-6-phosphate in the cytosol. D-Fructose-1,6-bisphosphate 1-phosphohydrolase (EC 3.1.3.11), no gene assigned.
- D-fructose-1,6-bisphosphate <-> Glycerone-phosphate + Glyceraldehyde3-phosphate in the cytosol. D-Fructose-1,6-bisphosphate D-glyceraldehyde-3-phosphate-lyase (EC 4.1.2.13), no gene assigned.
- Coenzyme F420 + H2 -> Reduced coenzyme F420 in the cytosol. Hydrogen:(acceptor) oxidoreductase (EC 1.12.98.1), no gene assigned.